S-adenosyl-L-methionine biosynthesis in Brevibacterium jeotgali

Class: Amino-acid biosynthesis. Proteins placed by automatic annotation (unreviewed entries).

Sub-pathway: S-adenosyl-L-methionine from L-methionine
Step 1 of 1: methionine adenosyltransferase (EC 2.5.1.6). Genes: metK (BJEO58_00544, A0A2H1L247)
  L-methionine + ATP + H2O = S-adenosyl-L-methionine + phosphate + diphosphate [RHEA:21080]
